Organism: Dioscorea dumetorum
Source: MapMan bin assignment (PLAZA 5.0)

Genes assigned to this bin (1):
- DDU274G0225

MapMan bin: Lipid metabolism > glycerolipid biosynthesis > cardiolipin > cardiolipin synthase
Identifier: 5.2.8.1
Parent bin: Lipid metabolism > glycerolipid biosynthesis > cardiolipin
